# Primary immunodeficiency - Herpailurus yagouaroundi (jaguarundi)
KEGG pathway pyu05340
Organism: Herpailurus yagouaroundi (jaguarundi) (Eukaryotes > Animals > Mammals > Carnivora)
The steps and any description are KEGG's general ones. This genome's genes are matched to them by orthology.
Class: Human Diseases > Immune disease

[Genes]
  ADA (121012149): adenosine deaminase isoform X1 [K01488; EC 3.5.4.4]
  CD40 (121012094): tumor necrosis factor receptor superfamily member 5 isoform X1 [K03160]
  CD40LG (121025809): CD40 ligand [K03161]
  UNG (121010190): uracil-DNA glycosylase [K03648; EC 3.2.2.27]
  IL2RG (121025256): cytokine receptor common subunit gamma [K05070]
  IL7R (121043454): interleukin-7 receptor subunit alpha [K05072]
  TNFRSF13B (121015789): tumor necrosis factor receptor superfamily member 13B isoform X1 [K05150]
  TAP1 (121029258): antigen peptide transporter 1 [K05653; EC 7.4.2.14]
  TAP2 (121029257): antigen peptide transporter 2 [K05654; EC 7.4.2.14]
  LCK (121025386): lymphocyte cell-specific protein tyrosine kinase [K05856; EC 2.7.10.2]
  CD3D (121035465): T-cell surface glycoprotein CD3 delta chain isoform X1 [K06450]
  CD3E (121035463): T-cell surface glycoprotein CD3 epsilon chain [K06451]
  CD4 (121021965): T-cell surface glycoprotein CD4 [K06454]
  CD8A (121044489): T-cell surface glycoprotein CD8 alpha chain isoform X1 [K06458]
  CD8B (121044488): T-cell surface glycoprotein CD8 beta chain [K06459]
  CD19 (121022465): B-lymphocyte antigen CD19 isoform X1 [K06465]
  121022406: receptor-type tyrosine-protein phosphatase C [K06478; EC 3.1.3.48]
  CD79A (121018522): B-cell antigen receptor complex-associated protein alpha chain [K06506]
  ICOS (121030949): inducible T-cell co-stimulator [K06713]
  IKBKG (121025049): NF-kappa-B essential modulator isoform X1 [K07210]
  ZAP70 (121016390): tyrosine-protein kinase ZAP-70 [K07360; EC 2.7.10.2]
  BTK (121024937): tyrosine-protein kinase BTK [K07370; EC 2.7.10.2]
  BLNK (121037046): B-cell linker protein isoform X1 [K07371]
  CIITA (121019522): LOW QUALITY PROTEIN: MHC class II transactivator [K08060; EC 2.7.11.1]
  RFX5 (121021091): DNA-binding protein RFX5 isoform X1 [K08061]
  RFXANK (121011048): DNA-binding protein RFXANK isoform X1 [K08062]
  RFXAP (121012650): regulatory factor X-associated protein [K08063]
  AIRE (121036450): autoimmune regulator [K10603]
  RAG1 (121043533): V(D)J recombination-activating protein 1 [K10628; EC 2.3.2.27]
  DCLRE1C (121014776): protein artemis isoform X1 [K10887; EC 3.1.-.-]
  RAG2 (121043531): V(D)J recombination-activating protein 2 [K10988]
  AICDA (121022000): activation-induced cytidine deaminase [K10989; EC 3.5.4.38]
  JAK3 (121010992): tyrosine-protein kinase JAK3 [K11218; EC 2.7.10.2]
  ORAI1 (121010462): calcium release-activated calcium channel protein 1 [K16056]
